One subsystem of AGORA2 Bifidobacterium adolescentis ERR1203960, a genome-scale metabolic model of Bifidobacterium adolescentis ERR1203960, version 2.01: 12 reactions and 9 genes.

reaction | equation | compartment | EC | gene rule | PMID
Hexosaminidase | N,N-diacetylchitobiose + Water ⇌ 2 N-acetyl-D-glucosamine | cytosol | 3.2.1.52 | ERR1203960.contigs.RAST.CDS.1136 | -
N-Acetylglucosamine 2-Epimerase | N-acetyl-D-glucosamine ⇌ N-acetyl-D-mannosamine | cytosol | 5.1.3.8 | ERR1203960.contigs.RAST.CDS.869 | -
N-Acetylglucosamine Kinase | N-acetyl-D-glucosamine + ATP → N-acetyl-D-glucosamine 6-phosphate(2-) + ADP + proton | cytosol | 2.7.1.59 | - | -
N-Acetylglucosamine-6-Phosphate Deacetylase | N-acetyl-D-glucosamine 6-phosphate(2-) + Water → Acetate + D-Glucosamine 6-phosphate | cytosol | 3.5.1.25 | ERR1203960.contigs.RAST.CDS.92 | -
Glucosamine-6-Phosphate Deaminase | D-Glucosamine 6-phosphate + Water → D-Fructose 6-phosphate + Ammonium | cytosol | 3.5.99.6 | - | -
Glutamine-Fructose-6-Phosphate Transaminase | D-Fructose 6-phosphate + L-glutamine → D-Glucosamine 6-phosphate + L-glutamate | cytosol | 2.6.1.16 | ERR1203960.contigs.RAST.CDS.586 | -
UDP-N-Acetylglucosamine Diphosphorylase | N-Acetyl-D-glucosamine 1-phosphate + proton + UTP → Diphosphate + UDP-N-acetyl-alpha-D-glucosamine(2-) | cytosol | 2.7.7.23 | ERR1203960.contigs.RAST.CDS.1385 and ERR1203960.contigs.RAST.CDS.1385 | -
UDP-N-acetylglucosamine 2-epimerase | UDP-N-acetyl-alpha-D-glucosamine(2-) ⇌ UDP-N-acetyl-D-mannosamine | cytosol | 5.1.3.14 | - | -
beta-1,4-N-acetylmannosaminyltransferase | UDP-N-acetyl-D-mannosamine + Undecaprenyl diphospho N-acetyl-glucosamine ⇌ N-Acetyl-beta-D-mannosaminyl-1,4-N-acetyl-D- glucosaminyldiphosphoundecaprenol + proton + UDP | cytosol | 2.4.1.187 | - | -
UDP-N-Acetylglucosamine 4-Epimerase | UDP-N-acetyl-alpha-D-glucosamine(2-) ⇌ UDP-N-acetyl-D-galactosamine(2-) | cytosol | 5.1.3.7 | ERR1203960.contigs.RAST.CDS.485 or ERR1203960.contigs.RAST.CDS.487 | -
UDP-N-acetylglucosamine 1-carboxyvinyltransferase (EC 2.5.1.7) | Phosphoenolpyruvate + UDP-N-acetyl-alpha-D-glucosamine(2-) ⇌ hydrogenphosphate + UDP-N-acetyl-3-O-(1-carboxyvinyl)-D-glucosamine | cytosol | 2.5.1.7 | ERR1203960.contigs.RAST.CDS.987 | -
UDPgalactopyranose mutase | UDP-D-galactose(2-) → UDP-D-galacto-1,4-furanose | cytosol | 5.4.99.9 | ERR1203960.contigs.RAST.CDS.960 | -

Genes: ERR1203960.contigs.RAST.CDS.869, ERR1203960.contigs.RAST.CDS.92, ERR1203960.contigs.RAST.CDS.1136, ERR1203960.contigs.RAST.CDS.586, ERR1203960.contigs.RAST.CDS.485, ERR1203960.contigs.RAST.CDS.487, ERR1203960.contigs.RAST.CDS.987, ERR1203960.contigs.RAST.CDS.1385, ERR1203960.contigs.RAST.CDS.960

Subsystem: Aminosugar metabolism